7-cyano-7-deazaguanine biosynthesis in Saccharothrix australiensis

Class: Purine metabolism. Proteins placed by automatic annotation (unreviewed entries).

Member: 6-carboxytetrahydropterin synthase (EC 4.1.2.50). Genes: C8E97_2410 (A0A495W1T7)
  7,8-dihydroneopterin 3'-triphosphate + H2O = 6-carboxy-5,6,7,8-tetrahydropterin + triphosphate + acetaldehyde + 2 H(+) [RHEA:27966]
Member: 7-carboxy-7-deazaguanine synthase (EC 4.3.99.3). Genes: queE (C8E97_2408, A0A495VWY3)
  6-carboxy-5,6,7,8-tetrahydropterin + H(+) = 7-carboxy-7-carbaguanine + NH4(+) [RHEA:27974]
